Glycogen biosynthesis in Lederbergia lenta

Class: Glycan biosynthesis. Proteins placed by automatic annotation (unreviewed entries).

Member: glucose-1-phosphate adenylyltransferase (EC 2.7.7.27). Genes: glgC_2 (NCTC4824_03153, A0A2X4WDW2)
  alpha-D-glucose 1-phosphate + ATP + H(+) = ADP-alpha-D-glucose + diphosphate [RHEA:12120]
Member: starch synthase (EC 2.4.1.21). Genes: glgA (NCTC4824_03151, A0A2X4WUB4)
  [(1->4)-alpha-D-glucosyl](n) + ADP-alpha-D-glucose = [(1->4)-alpha-D-glucosyl](n+1) + ADP + H(+) [RHEA:18189]
Other members. Genes: glgB (NCTC4824_03154, A0A2X4Z9Z4)
